Molybdopterin biosynthesis in Nocardia panacis

Class: Cofactor biosynthesis. Proteins placed by automatic annotation (unreviewed entries).

Member: molybdopterin molybdotransferase (EC 2.10.1.1). Genes: D5S18_01155 (A0A3A4K4G7), D5S18_16875 (A0A3A4KGF3), D5S18_08655 (A0A3A4KLG2)
  adenylyl-molybdopterin + molybdate = Mo-molybdopterin + AMP + H(+) [RHEA:35047]
Member: GTP 3',8-cyclase (EC 4.1.99.22). Genes: moaA (D5S18_16870, A0A3A4KZV7)
  GTP + AH2 + S-adenosyl-L-methionine = (8S)-3',8-cyclo-7,8-dihydroguanosine 5'-triphosphate + 5'-deoxyadenosine + L-methionine + A + H(+) [RHEA:49576]
Member: cyclic pyranopterin monophosphate synthase (EC 4.6.1.17). Genes: moaC (D5S18_16880, A0A3A4JWV7)
  (8S)-3',8-cyclo-7,8-dihydroguanosine 5'-triphosphate = cyclic pyranopterin phosphate + diphosphate [RHEA:49580]
